Disease: protein-losing enteropathy
Species: Mus musculus
Database: Rat Genome Database disease ontology annotations
Description: Pathological conditions in the INTESTINES that are characterized by the gastrointestinal loss of serum proteins, including SERUM ALBUMIN; IMMUNOGLOBULINS; and at times LYMPHOCYTES. Severe condition can result in HYPOGAMMAGLOBULINEMIA or LYMPHOPENIA. Protein-losing enteropathies are associated with a number of diseases including INTESTINAL LYMPHANGIECTASIS; WHIPPLE'S DISEASE; and NEOPLASMS of the SMALL INTESTINE.
Identifier: DOID:10611
Synonyms: CD55-RELATED CONDITION; CHAPLE; COMPLEMENT HYPERACTIVATION, ANGIOPATHIC THROMBOSIS, AND PROTEIN-LOSING ENTEROPATHY; COMPLEMENT HYPERACTIVATION-ANGIOPATHIC THROMBOSIS-PROTEIN-LOSING ENTEROPATHY SYNDROME; Exudative Enteropathies; Exudative Enteropathy
Parent terms: is a intestinal disease
Evidence codes: ISO sequence orthology

Genes annotated directly (6):
- Xdh (xanthine dehydrogenase): ISO from ClinVar PMID:25741868
- Cd55 (CD55 molecule, decay accelerating factor for complement): ISO from CTD; ISO from OMIM; ISO from ClinVar PMID:16199547
- C3 (complement component 3): ISO from ClinVar PMID:25741868
- Antxr2 (anthrax toxin receptor 2): ISO from ClinVar PMID:12973667
- Tmem208 (transmembrane protein 208): ISO from ClinVar PMID:25741868
- Agrn (agrin): ISO from ClinVar PMID:25741868
